2172545.9 (emmamglass/ProbioticsAndWomensHealth): Reactions with no subsystem
Organism: Streptococcus halitosis
83 reactions and 91 genes.
The model names genes by KEGG entries, such as stv:V470_09685. These are probably homologs, not this organism's own genes.

reaction | equation | compartment | EC | gene rule | PMID
O3-Acetyl-L-serine acetate-lyase (adding hydrogen sulfide) | H2S2O3 + O-Acetyl-L-serine + trdrd ⇌ Acetate + Sulfite + L-Cysteine + trdox + H+ | cytosol | 2.5.1.47, 2.5.1.49 | stv:V470_09685 or sor:SOR_0849 or aqt:FN924_14105 | -
Hydrogen Sulfide Nadp Oxidoreductase | 3 H2O + NADP + H2S ⇌ NADPH + 5 H+ + Sulfite | cytosol | - | rpc:RPC_0660 or papi:SG18_22490 | -
O-Succinylhomoserine (Thiol)-Lyase | L-Cysteine + O-Succinyl-L-homoserine → Cystathionine + Succinate + H+ | cytosol | 2.5.1.48 | sor:SOR_0662 | -
Protein biosynthesis | 0.5 L-Alanine + 0.25 L-Arginine + 0.5 L-Asparagine + 0.5 L-Aspartate + 0.05 L-Cysteine + 0.25 L-Glutamine + 0.5 L-Glutamate + 0.5 Glycine + 0.05 L-Histidine + 0.5 L-Isoleucine + 0.5 L-Leucine + 0.5 L-Lysine + 0.25 L-Methionine + 0.5 L-Phenylalanine + 0.25 L-Proline + 0.5 L-Serine + 0.5 L-Threonine + 0.05 L-Tryptophan + 0.25 L-Tyrosine + 0.5 L-Valine + H2O + 20 ATP → Protein biosynthesis + 20 ADP + 20 Phosphate | cytosol | - | - | -
Biomass Reaction | 0.4 Protein biosynthesis + 0.15 RNA transcription + 0.05 DNA replication + 0.05 Lipid + 0.2 Cofactor Pool + 20 H2O + 20 ATP → Biomass + 20 ADP + 20 Phosphate | cytosol | - | - | -
NADH:(quinone-acceptor) oxidoreductase | Vitamin K + NADH + H+ ⇌ Reduced Vitamin K + NAD | cytosol | 1.6.5.2 | stv:V470_04215 | -
Pled | 2 GTP ⇌ cdiGMP + 2 PPi + 2 H+ | cytosol | 2.7.7.65 | mev:Metev_1159 or afl:Aflv_1936 or mac:MA_2445 or pek:FFJ24_001360 or asoc:CB4_03438 or nam:NAMH_1049 or gba:J421_2715 or csq:CSCA_1240 or sphn:BV902_20090 | -
6-Phospho-Beta-D-Glucosyl-(1->4)-D-Glucose 6-Phosphoglucohydrolase | cellobiose 6-phoshate + H2O ⇌ beta-D-Glucose + beta-D-Glucose 6-phosphate | cytosol | 3.2.1.86 | stv:V470_08735 | -
precorrin-6Y C5,15-methyltransferase (decarboxylating) | Cobalt-precorrin 6B + 2 S-Adenosyl-L-methionine ⇌ Cobalt-precorrin 8 + CO2 + 2 S-Adenosyl-homocysteine + H+ | cytosol | 2.1.1.132 | mif:Metin_0155 or meb:Abm4_0765 or metb:AW729_06750 | -
2-dehydro-L-idonate:NADP+ 5-oxidoreductase | 2-Dehydro-D-galactonate + NADP ⇌ 2,5-diketo-D-gluconate + NADPH + H+ | cytosol | 1.1.1.274 | sqz:FQU76_28670 | -
rxn03282 | 5beta-Cholestane-3alpha,7alpha,26-triol + NAD ⇌ 3alpha,7alpha-Dihydroxy-5beta-cholestan-26-al + NADH + H+ | cytosol | 1.1.1.1 | spn:SP_1855 | -
Monocarboxylic acid amide amidohydrolase | Monocarboxylic acid amide + H2O ⇌ Carboxylic acid + NH3 | cytosol | 3.5.1.4 | gmo:NCTC11323_00329 or vei:Veis_0353 or lagg:B0E33_10030 or fbt:D770_25305 | -
tRNA-guanine:queuine tRNA-ribosyltransferase | Base Q + tRNA guanine ⇌ tRNA queuine + Guanine | cytosol | 2.4.2.29 | spv:SPH_2213 or psf:PSE_3210 | -
Os03g0599800 protein | UDP-L-arabinofuranose ⇌ UDP-L-arabinose | cytosol | 5.4.99.30 | sgw:D7D53_00645 | -
Purine-Nucleoside:Phosphate Ribosyltransferase | Purine + Ribose 1-phosphate → Nebularine + Phosphate | cytosol | 2.4.2.1 | smb:smi_0879 or sor:SOR_1186 | -
ATP:adenylylsulfate 3'-phosphotransferase | Adenylylselenate + ATP ⇌ 3'-Phosphoadenylylselenate + ADP + H+ | cytosol | 2.7.1.25 | rpe:RPE_1761 or gur:Gura_3828 or bob:GN304_01215 or fer:FNB15_04195 or bvl:BF3285c1_0489 | -
Melibiose Galactohydrolase (Glc-A) | H2O + Melibiose ⇌ Galactose + ALPHA-D-GLUCOSE | cytosol | - | stv:V470_01905 | -
B-Galactosidase | D-Glucose + Galactose → LACT + H2O | cytosol | 3.2.1.108, 3.2.1.23 | stv:V470_03170 or alus:STSP2_02529 | -
Reduced-Riboflavin:Nad+ Oxidoreductase | NADH + 2 H+ + Riboflavin ⇌ Reduced riboflavin + NAD | cytosol | 1.5.1.30, 1.5.1.41 | lga:LGAS_1750 or lpw:LpgJCM5343_16820 or ldb:Ldb2060 | -
Fadh2:Nad+ Oxidoreductase | NADH + FAD + H+ ⇌ FADH2 + NAD | cytosol | 1.5.1.37 | lga:LGAS_1750 or lpw:LpgJCM5343_16820 or ldb:Ldb2060 | -
Histidinol dehydrogenase | H2O + 2 NAD + L-Histidinol ⇌ 2 NADH + 3 H+ + L-Histidine | cytosol | 1.1.1.23 | bcv:Bcav_2396 | -
CTP:tRNA cytidylyltransferase | tRNA with a 3' cytidine + CTP ⇌ tRNA with a 3' CC + PPi + H+ | cytosol | 2.7.7.72 | cni:Calni_0967 or sor:SOR_0625 or bbev:BBEV_1179 | -
ATP:tRNA adenylyltransferase | tRNA with a 3' CC + ATP ⇌ tRNA with a 3' CCA end + PPi + H+ | cytosol | 2.7.7.72 | cni:Calni_0967 or sor:SOR_0625 or bbev:BBEV_1179 | -
3'(2'),5'-BISPHOSPHATE-NUCLEOTIDASE-RXN | H2O + Adenosine 3-5-bisphosphate → Phosphate + AMP | cytosol | 3.1.3.7 | sor:SOR_1280 or dat:HRM2_10850 or roc:HF520_08895 | -
N-acyl-L-homoserine-lactone lactonohydrolase | N-Acyl-L-homoserine lactone + H2O ⇌ N-Acyl-L-homoserine + H+ | cytosol | 3.1.1.81 | slp:Slip_0667 or tav:G4V39_09295 | -
Cyanoglycoside glucohydrolase | Cyanoglycoside + H2O ⇌ Cyanohydrin + D-Glucose | cytosol | 3.2.1.21 | noa:BKM31_32915 or now:GBF35_11770 | -
N-Acetylmuramoyl-Ala amidohydrolase | N-Acetylmuramoyl-Ala + H2O ⇌ N-Acetyl-D-muramoate + L-Alanine | cytosol | 3.5.1.28 | aoe:Clos_2439 or dpm:FNV33_04275 or stc:str2006 or ssuy:YB51_3435 or bhan:CGC63_04110 or cchv:BTM20_09165 or bcy:Bcer98_3449 or aur:HMPREF9243_1865 | -
Udp Glucose Nad 6 Oxidoreductase | H2O + NAD + UDP-glucose → UDPglucuronate + NADH + 4 H+ | cytosol | - | lrm:LRC_01090 | -
ATP:N-acetyl-D-glucosamine 1-phosphotransferase | ATP + N-Acetyl-beta-D-glucosamine ⇌ 2-acetamido-2-deoxy-1-O-phosphonato-alpha-D-glucopyranose + ADP + H+ | cytosol | 2.7.1.162 | cgrn:4412665_01849 or sgn:SGRA_0649 | -
UDP-glucose:ditrans,octacis-undecaprenyl-phosphate glucose phosphotransferase | (2Z,6Z,10Z,14Z,18Z,22Z,26Z,30Z,34E,38E)-3,7,11,15,19,23,27,31,35,39,43-undecamethyltetratetraconta-2,6,10,14,18,22,26,30,34,38,42-undecaen-1-yl phosphate + UDP-glucose ⇌ alpha-D-Glucopyranosyl-diphospho-ditrans,octacis-undecaprenol + UMP | cytosol | 2.7.8.31 | psu:Psesu_2996 or pbor:BSF38_00473 | -
Dihydrolipoamide Dehydrogenase | Dihydrolipoamide + NAD ⇌ NADH + H+ + Lipoamide | cytosol | 1.8.1.4 | strn:SNAG_0996 | -
3-Methyl-2-Oxobutanoate:Lipoamide Oxidoreductase(Decarboxylating And Acceptor-2-Methylpropanoylating) | 3-Methyl-2-oxobutanoate + Lipoamide + H+ → S-(2-Methylpropionyl)-dihydrolipoamide + CO2 | cytosol | 1.2.4.4 | ara:Arad_3395 or vbl:L21SP4_02476 | -
2-oxoisovalerate dehydrogenase, putative / 3-methyl-2-oxobutanoate dehydrogenase, putative / branched-chain alpha-keto acid dehydrogenase E1 alpha subunit, putative | 2-Oxo-3-methylvalerate + H+ + Lipoamide ⇌ S-(2-Methylbutanoyl)-dihydrolipoamide + CO2 | cytosol | 1.2.4.4 | ara:Arad_3395 or vbl:L21SP4_02476 | -
PYRUVATEDECARB-RXN | Pyruvate + H+ + Lipoamide → S-Acetyldihydrolipoamide + CO2 | cytosol | 1.2.4.1 | stv:V470_04560 or sgo:SGO_1132 | -
dTDPglucose 4-epimerase | dTDPglucose ⇌ dTDP-galactose | cytosol | 5.1.3.2 | snp:SPAP_1628 or dat:HRM2_29780 | -
glutathione-disulfide reductase | NADH + H+ + Oxidized glutathione ⇌ NAD + 2 GSH | cytosol | 1.8.1.7 | stv:V470_03680 or llm:llmg_2331 | -
Udp-Glucose:1,2-Diacyl-3-O-(Alpha-D-Glucopyranosyl)-Sn-Glycerol (1->2) Glucosyltransferase | 1,2-Diacyl-3-O-(alpha-D-glucopyranosyl)-sn-glycerol + UDP-glucose ⇌ Glcalpha1->2Glcalpha1->3acyl2Gro + UDP | cytosol | 2.4.1.208 | efu:HMPREF0351_10963 | -
Glucose 6-Phosphate Dehydrogenase (G6P-A) | NADP + 6-O-phosphonato-alpha-D-glucopyranose ⇌ NADPH + H+ + 6-phospho-D-glucono-1-5-lactone | cytosol | 1.1.1.49 | sor:SOR_0913 | -
(S)-2-Acetolactate pyruvate-lyase (carboxylating) | Pyruvate + 2-Hydroxyethyl-ThPP ⇌ TPP + (2S)-2-hydroxy-2-methyl-3-oxobutanoate | cytosol | 2.2.1.6 | sor:SOR_1680 or sor:SOR_1679 | -
(S)-2-Aceto-2-hydroxybutanoate pyruvate-lyase (carboxylating) | 2-Oxobutyrate + 2-Hydroxyethyl-ThPP ⇌ TPP + 2-Aceto-2-hydroxybutanoate | cytosol | 2.2.1.6 | sor:SOR_1680 or sor:SOR_1679 | -
2-Acetolactate pyruvate-lyase (carboxylating) | Pyruvate + 2-Hydroxyethyl-ThPP ⇌ TPP + ALCTT | cytosol | 2.2.1.6 | sor:SOR_1680 or sor:SOR_1679 | -
[enzyme]-S-sulfanylcysteine:tRNA-uridine sulfurtransferase(ATP-hydrolysing) | tRNA uridine + C15812 + ATP ⇌ tRNA containing s2U + C15811 + PPi + AMP | cytosol | 2.8.1.4 | sor:SOR_1848 | -
Acylphosphatase | 1,3-Bisphospho-D-glycerate + H2O → 3-Phosphoglycerate + Phosphate + H+ | cytosol | 3.6.1.7 | sor:SOR_0257 | -
acetyl-CoA:phosphinothricin N-acetyltransferase | L-2-Amino-4-(hydroxymethylphosphinyl)butanoate + Acetyl-CoA ⇌ N-Acetylphinothricin + CoA + H+ | cytosol | 2.3.1.183 | strc:AA958_19955 | -
4-(phosphonooxy)threonine:NAD oxidoreductase | NAD + 4-(Phosphonooxy)-threonine → NADH + CO2 + 3-Amino-2-oxopropyl phosphate | cytosol | 1.1.1.262 | rhj:HZY79_12550 | -
Fructokinase | ATP + D-Fructose ⇌ ADP + H+ + D-fructose-6-phosphate | cytosol | 2.7.1.1, 2.7.1.4 | stv:V470_07495 | -
Alpha-Amylase, Amy3, Putative / 1,4-Alpha-D-Glucan Glucanohydrolase, Putative | Starch ⇌ Dextrin | cytosol | 3.2.1.1 | stv:V470_03400 | -
Acetaldehyde oxime hydro-lyase | Aldoxime ⇌ R-CN + H2O | cytosol | 4.99.1.5 | noh:G5V57_16060 | -
UDP-N-acetyl-D-glucosamine:protein-O-beta-N-acetyl-D-glucosaminyl transferase | [Protein]-L-serine + UDP-N-acetylglucosamine ⇌ [Protein]-3-O-(N-acetyl-D-glucosaminyl)-L-serine + UDP | cytosol | 2.4.1.255 | odi:ODI_R2116 | -
Atp:L-Selenomethione S-Adenosyltransferase | H2O + ATP + Selenomethionine ⇌ Se-Adenosylselenomethionine + Phosphate + PPi + H+ | cytosol | 2.5.1.6 | sgw:D7D53_02335 | -
palmitoyl-UDP-glucosyltransferase (monoglucosyl) | 1,2-Diacyl-sn-glycerol dihexadecanoyl + UDP-glucose ⇌ UDP + Monoglucosyl-1,2 dipalmitoylglycerol | cytosol | - | - | -
Lipid composition | 0.005 Phosphatidylglycerophosphate ditetradecanoyl + 0.005 Phosphatidylglycerophosphate dihexadecanoyl + 0.005 Phosphatidylglycerol dioctadecanoyl + 0.005 Diglucosyl-1,2 dipalmitoylglycerol + 0.005 Diglucosyl-1,2 dimyristoylglycerol + 0.005 Monoglucosyl-1,2 dipalmitoylglycerol + 0.005 Monoglucosyl-1,2 dimyristoylglycerol → Lipid | cytosol | - | - | -
palmitoyl-UDP-glucosyltransferase (diglucosyl) | UDP-glucose + Monoglucosyl-1,2 dipalmitoylglycerol ⇌ UDP + Diglucosyl-1,2 dipalmitoylglycerol | cytosol | - | - | -
Protoporphyrinogen oxidase | 3 O2 + 6 H+ + ProtoporphyrinogenIX ⇌ 6 H2O + Protoporphyrin | cytosol | 1.3.3.4 | - | -
protoporphyrinogen oxidase anaerobic | ProtoporphyrinogenIX ⇌ 6 H+ + Protoporphyrin | cytosol | - | - | -
CDP-Diacylglycerol pyrophostatase (n-C16:0) | CDP-1,2-dihexadecanoylglycerol + H2O ⇌ CMP + H+ + 1,2-dihexadecanoyl-sn-glycerol 3-phosphate | cytosol | 3.6.1.26 | - | -
Phospholipase A1 (phosphatidate, n-C16:0) (periplasm) | 1,2-dihexadecanoyl-sn-glycerol 3-phosphate + H2O ⇌ Palmitate + 2-hexadecanoyl-sn-glycerol 3-phosphate + H+ | cytosol | 3.1.1.32 | - | -
Lysophospholipase L2 (2-acylglycerophosphotidate, n-C16:0) | H2O + 2-hexadecanoyl-sn-glycerol 3-phosphate ⇌ 2 H+ + Glycerol-3-phosphate + Palmitate | cytosol | 3.1.1.5 | - | -
Phosphatidylglycerol synthase (n-C14:0) | CDP-1,2-ditetradecanoylglycerol + Glycerol-3-phosphate ⇌ CMP + Phosphatidylglycerophosphate ditetradecanoyl | cytosol | 2.7.8.5 | - | -
Lysophospholipase L1 (2-acylglycerophosphotidate, n-C18:0) (periplasm) | H2O + 1-octadecanoyl-sn-glycerol 3-phosphate ⇌ H+ + Glycerol-3-phosphate + ocdca | cytosol | 3.1.1.5 | - | -
Phosphatidylglycerol synthase (n-C16:0) | Glycerol-3-phosphate + CDP-1,2-dihexadecanoylglycerol ⇌ CMP + Phosphatidylglycerophosphate dihexadecanoyl | cytosol | 2.7.8.5 | - | -
glycerol-3-phosphate acyltransferase (C14:0) | Glycerol-3-phosphate + Myristoyl-ACP ⇌ ACP + 1-tetradecanoyl-sn-glycerol 3-phosphate | cytosol | 2.3.1.15 | - | -
1-tetradecanoyl-sn-glycerol 3-phosphate O-acyltransferase (n-C14:0) | 1-tetradecanoyl-sn-glycerol 3-phosphate + H+ + Myristoyl-ACP ⇌ 1,2-ditetradecanoyl-sn-glycerol 3-phosphate + ACP | cytosol | 2.3.1.51 | - | -
diacylglycerol kinase (n-C14:0) | 1,2-Diacyl-sn-glycerol ditetradecanoyl + ATP ⇌ ADP + 1,2-ditetradecanoyl-sn-glycerol 3-phosphate | cytosol | 2.7.1.107 | - | -
CDP-Diacylglycerol pyrophostatase (n-C14:0) | CDP-1,2-ditetradecanoylglycerol + H2O ⇌ CMP + H+ + 1,2-ditetradecanoyl-sn-glycerol 3-phosphate | cytosol | 3.6.1.26 | - | -
Phospholipase A2 (phosphatidate, n-C18:0) (periplasm) | H2O + 1,2-dioctadecanoyl-sn-glycerol 3-phosphate ⇌ 1-octadecanoyl-sn-glycerol 3-phosphate + 2 H+ + ocdca | cytosol | 3.1.1.4 | - | -
diacylglycerol kinase (n-C16:0) | ATP + 1,2-Diacyl-sn-glycerol dihexadecanoyl ⇌ ADP + 1,2-dihexadecanoyl-sn-glycerol 3-phosphate | cytosol | 2.7.1.107 | - | -
DNA replication | dATP + 0.5 dCTP + TTP + 0.5 dGTP + 4 ATP + H2O → DNA replication + 4 ADP + 4 Phosphate + PPi | cytosol | - | - | -
Sodium Pump | H2O [extracellular] + ATP [cytosol] + 2 K+ [extracellular] + 3 Na+ [extracellular] ⇌ 2 K+ [cytosol] + ADP [cytosol] + Phosphate [cytosol] + H+ [cytosol] + 3 Na+ [cytosol] | several | 3.6.3.9, 7.2.2.l | - | -
RNA transcription | 0.5 CTP + 0.5 UTP + 2 ATP + 0.5 GTP + H2O → RNA transcription + 2 ADP + 2 Phosphate + PPi | cytosol | - | - | -
myristoyl-UDP-glucosyltransferase (monoglucosyl) | UDP-glucose + 1,2-Diacyl-sn-glycerol ditetradecanoyl ⇌ UDP + Monoglucosyl-1,2 dimyristoylglycerol | cytosol | - | - | -
myristoyl-UDP-glucosyltransferase (diglucosyl) | UDP-glucose + Monoglucosyl-1,2 dimyristoylglycerol ⇌ UDP + Diglucosyl-1,2 dimyristoylglycerol | cytosol | - | - | -
Hydrogen selenide:NADP+ oxidoreductase | 3 H2O + 3 NADPH + Selenide ⇌ 3 NADP + 10 H+ + Selenite | cytosol | 1.8.1.2 | - | -
Fatty acid oxidation (n-C16:0) | 7 NADH + PPi + AMP + 8 Acetyl-CoA + 8 H+ + 7 FADH2 → 7 H2O + ATP + 7 NAD + 8 CoA + 7 FAD + Palmitate | cytosol | - | - | -
Cofactor Pool | 0.005 BIOT + 0.005 PAN + 0.005 Pyridoxol + 0.005 Folate + 0.005 Nicotinamide + 0.005 ABEE + 0.005 Riboflavin + 0.005 Thiamin + 0.005 Co2+ + 0.005 Mn2+ + 0.005 Mg + 0.005 Na+ + 0.005 Ca2+ + 0.005 Fe2+ + 0.005 K+ + 0.005 Cl- + 0.005 Acetyl-CoA + 0.0005 CoA + 0.0005 FAD + 0.005 NAD + 0.005 NADH + 0.005 NADP + 0.005 NADPH + 0.005 ATP + 0.005 ADP + 0.5 Phosphate + 0.005 PPi + 0.005 GTP + 0.005 GDP → Cofactor Pool | cytosol | - | - | -
rxn41598_c | 40 H2O + 40 ATP + N2 + 12 Reduced-ferredoxins ⇌ 40 ADP + 40 Phosphate + 2 NH3 + 26 H+ + 3 H2 + 12 Oxidized-ferredoxins | cytosol | 1.18.6.2 | - | -
rxn40643_c | 3 Reduced-flavodoxins + 4 O2 + 2 L-Arginine + 4 H+ ⇌ 3 Oxidized-flavodoxins + 4 H2O + 2 Citrulline + 2 NO | cytosol | 1.14.14.47 | - | -
Fatty acid oxidation (octadecanoate) | 8 NADH + PPi + AMP + 9 Acetyl-CoA + 9 H+ + 8 FADH2 → 8 H2O + ATP + 8 NAD + 9 CoA + 8 FAD + ocdca | cytosol | - | - | -
Acetyl-Coa Carboxylase (Biotin-Dependent) | Carboxybiotin-carboxyl-carrier protein + Acetyl-CoA ⇌ Holo-[carboxylase] + Malonyl-CoA | cytosol | 6.4.1.2 | sor:SOR_1597 or sor:SOR_1598 | -
B-Ketoacyl Synthetase (Octadecanoate) | 16 NADPH + Acetyl-CoA + 23 H+ + 8 Malonyl-CoA → ocdca + 7 H2O + 16 NADP + 9 CoA + 8 CO2 | cytosol | - | - | -
biotin carboxylase | ATP + H2CO3 + Holo-[carboxylase] ⇌ ADP + Phosphate + H+ + Carboxybiotin-carboxyl-carrier protein | cytosol | 6.3.4.14 | sor:SOR_1599 | -
cardiolipin hydrolase (periplasm, n-C18:0) | cardiolipin tetraoctadecanoyl + H2O ⇌ 1,2-dioctadecanoyl-sn-glycerol 3-phosphate + Phosphatidylglycerol dioctadecanoyl | cytosol | - | - | -
cardiolipin synthase (periplasmic, n-C18:0) | 2 Phosphatidylglycerol dioctadecanoyl ⇌ Glycerol + cardiolipin tetraoctadecanoyl | cytosol | - | - | -